UDP-N-acetyl-alpha-D-glucosamine biosynthesis in Candidatus Providencia siddallii

Class: Nucleotide-sugar biosynthesis. Proteins placed by automatic annotation (unreviewed entries).

Sub-pathway: UDP-N-acetyl-alpha-D-glucosamine from N-acetyl-alpha-D-glucosamine 1-phosphate
Step 1 of 1: UDP-N-acetylglucosamine diphosphorylase (EC 2.7.7.23); glucosamine-1-phosphate N-acetyltransferase (EC 2.3.1.157). Genes: glmU (SOFFGTOCOR_0630, A0A0M6W853)
  N-acetyl-alpha-D-glucosamine 1-phosphate + UTP + H(+) = UDP-N-acetyl-alpha-D-glucosamine + diphosphate [RHEA:13509]
  alpha-D-glucosamine 1-phosphate + acetyl-CoA = N-acetyl-alpha-D-glucosamine 1-phosphate + CoA + H(+) [RHEA:13725]
